Organism: Synechococcus sp. PCC 11901
Source: CyanoCyc_PCC11901 (gene list; steps from MetaCyc) (computationally predicted pathway/genome database)

Steps:
1. L-glutamine + 2-oxoglutarate + NADPH + H+ => 2 L-glutamate + NADP+ (EC 1.4.1.13)

Genes (1): FEK30_RS01525

This is the pathway L-glutamine degradation II

Identifier: GLUTAMINEFUM-PWY
Pathway class: L-glutamine Degradation
Linked pathways: L-glutamate -> L-glutamate degradation II
Expected taxonomic range: Archaea; Bacteria
